Organism: Brachybacterium faecium DSM 4810, genome GCF_000023405.1 (Actinomycetota); 4 of 4 orthologous groups of one pathway present.

- ProB, Glutamate 5-kinase (COG0263; EC 2.7.2.11): BFAE_RS09025 (WP_015775852.1, 381 aa)
  L-glutamate + ATP = L-glutamyl 5-phosphate + ADP
- ProA, Gamma-glutamyl phosphate reductase (COG0014; EC 1.2.1.41): BFAE_RS09020 (WP_015775851.1, 426 aa)
  L-glutamate 5-semialdehyde + phosphate + NADP(+) = L-glutamyl 5-phosphate + NADPH + H(+)
- ProC, Pyrroline-5-carboxylate reductase (COG0345; EC 1.5.1.2): BFAE_RS12080 (WP_015776431.1, 289 aa)
  (1) L-proline + NAD(+) = (S)-1-pyrroline-5-carboxylate + NADH + 2 H(+). (2) L-proline + NADP(+) = (S)-1-pyrroline-5-carboxylate + NADPH + 2 H(+)
- OCDMu, Ornithine cyclodeaminase (COG2423; EC 4.3.1.12): BFAE_RS03260 (WP_012804303.1, 340 aa)
  L-ornithine = L-proline + NH4(+)

Pathway or system: Proline biosynthesis.
